Organism: Punica granatum
Source: MapMan bin assignment (PLAZA 5.0)

Genes assigned to this bin (1):
- PGR004G2419

MapMan bin: Protein homeostasis > autophagy > nucleation complexes > auxiliary ATG6-stability component TRAF1
Identifier: 19.3.2.3
Parent bin: Protein homeostasis > autophagy > nucleation complexes
